AGORA2 Dorea formicigenerans ERR2221275: Purine synthesis
Organism: Dorea formicigenerans ERR2221275
11 reactions and 10 genes.

1. adenylsuccinate lyase, EC 4.3.2.2
   N6-(1,2-Dicarboxyethyl)-AMP ⇌ AMP + Fumarate  (cytosol)
   Genes: ERR2221275.contigs.RAST.CDS.1086
   Rhea 16856; KEGG R01083; MetaNetX MNXR95493

2. adenylosuccinate lyase, EC 4.3.2.2
   (S)-2-[5-Amino-1-(5-phospho-D-ribosyl)imidazole-4-carboxamido]succinate ⇌ 5-Amino-1-(5-Phospho-D-ribosyl)imidazole-4-carboxamide + Fumarate  (cytosol)
   Genes: ERR2221275.contigs.RAST.CDS.1086
   MetaNetX MNXR95494

3. Phosphoribosylaminoimidazolecarboxamide Formyltransferase, EC 2.1.2.3
   10-Formyltetrahydrofolate + 5-Amino-1-(5-Phospho-D-ribosyl)imidazole-4-carboxamide ⇌ 5-Formamido-1-(5-phospho-D-ribosyl)imidazole-4-carboxamide + 5,6,7,8-Tetrahydrofolate  (cytosol)
   Genes: ERR2221275.contigs.RAST.CDS.1759 and ERR2221275.contigs.RAST.CDS.1759
   Rhea 22195; KEGG R04560; MetaNetX MNXR95639

4. IMP Cyclohydrolase, EC 2.1.2.3, 3.5.4.10
   Water + IMP ⇌ 5-Formamido-1-(5-phospho-D-ribosyl)imidazole-4-carboxamide  (cytosol)
   Genes: ERR2221275.contigs.RAST.CDS.1759 and ERR2221275.contigs.RAST.CDS.1759
   Rhea 18448; KEGG R01127; MetaNetX MNXR100783

5. Glutamine Phosphoribosyldiphosphate Amidotransferase, EC 2.4.2.14
   L-glutamine + Water + 5-Phospho-alpha-D-ribose 1-diphosphate → L-glutamate + Diphosphate + 5-Phospho-beta-D-ribosylamine  (cytosol)
   Genes: ERR2221275.contigs.RAST.CDS.1087 or ERR2221275.contigs.RAST.CDS.622
   Rhea 14908; KEGG R01072; MetaNetX MNXR100287

6. phosphoribosylglycinamide synthetase, EC 6.3.4.13
   ATP + Glycine + 5-Phospho-beta-D-ribosylamine → ADP + N1-(5-Phospho-D-ribosyl)glycinamide + proton + hydrogenphosphate  (cytosol)
   Genes: ERR2221275.contigs.RAST.CDS.211
   MetaNetX MNXR69784

7. phosphoribosylglycinamide formyltransferase, irreversible, EC 2.1.2.2
   10-Formyltetrahydrofolate + N1-(5-Phospho-D-ribosyl)glycinamide → N2-Formyl-N1-(5-phospho-D-ribosyl)glycinamide + proton + 5,6,7,8-Tetrahydrofolate  (cytosol)
   Genes: ERR2221275.contigs.RAST.CDS.210
   MetaNetX MNXR2551

8. Phosphoribosylformylglycinamidine Synthase, EC 6.3.5.3
   ATP + N2-Formyl-N1-(5-phospho-D-ribosyl)glycinamide + L-glutamine + Water → ADP + 2-(Formamido)-N1-(5-phospho-D-ribosyl)acetamidine + L-glutamate + proton + hydrogenphosphate  (cytosol)
   Genes: ERR2221275.contigs.RAST.CDS.506 and unknown gene and ERR2221275.contigs.RAST.CDS.506
   MetaNetX MNXR103165

9. phosphoribosylaminoimidazole synthase, EC 6.3.3.1
   ATP + 2-(Formamido)-N1-(5-phospho-D-ribosyl)acetamidine → ADP + 5-amino-1-(5-phospho-D-ribosyl)imidazole + 2 proton + hydrogenphosphate  (cytosol)
   Genes: ERR2221275.contigs.RAST.CDS.209
   MetaNetX MNXR103157

10. Phosphoribosylaminoimidazole carboxylase, EC 4.1.1.21
   5-amino-1-(5-phospho-D-ribosyl)imidazole + ATP + Bicarbonate → 5-amino-1-(5-phospho-D-ribosyl)imidazole-4-carboxylate + ADP + proton + hydrogenphosphate  (cytosol)
   Genes: ERR2221275.contigs.RAST.CDS.208 and unknown gene
   MetaNetX MNXR79878

11. phosphoribosylaminoimidazolesuccinocarboxamide synthase, EC 6.3.2.6
   5-amino-1-(5-phospho-D-ribosyl)imidazole-4-carboxylate + L-aspartate + ATP → (S)-2-[5-Amino-1-(5-phospho-D-ribosyl)imidazole-4-carboxamido]succinate + ADP + proton + hydrogenphosphate  (cytosol)
   Genes: ERR2221275.contigs.RAST.CDS.1466
   MetaNetX MNXR103158

Genes: ERR2221275.contigs.RAST.CDS.1086, ERR2221275.contigs.RAST.CDS.1759, ERR2221275.contigs.RAST.CDS.208, ERR2221275.contigs.RAST.CDS.210, ERR2221275.contigs.RAST.CDS.1087, ERR2221275.contigs.RAST.CDS.622, ERR2221275.contigs.RAST.CDS.211, ERR2221275.contigs.RAST.CDS.209, ERR2221275.contigs.RAST.CDS.1466, ERR2221275.contigs.RAST.CDS.506